UDP-alpha-D-xylose biosynthesis in Hypericibacter terrae

Class: Nucleotide-sugar biosynthesis. Proteins placed by automatic annotation (unreviewed entries).

Other members. Genes: FRZ44_00470 (A0A5J6MC73)
